Organism: Eurypyga helias. Proteins placed by automatic annotation (unreviewed entries).

Sub-pathway: AMP from 3',5'-cyclic AMP
Step 1 of 1: 3',5'-cyclic-AMP phosphodiesterase (EC 3.1.4.53). Genes: N326_01860 (A0A093IFN3), N326_08702 (A0A093KXS7), N326_05371 (A0A093LFV4)
  3',5'-cyclic AMP + H2O = AMP + H(+) [RHEA:25277]

Not placed at a step:
Other members. Genes: N326_05587 (A0A093J759)

Pathway: 3',5'-cyclic AMP degradation (purine metabolism) in Eurypyga helias.
